mevalonate pathway I

Organism: Citrullus lanatus subsp. vulgaris cv. Charleston Gray
Source: WatermelonCyc enzyme list, placed on PMN pathways by enzyme name (computationally predicted pathway/genome database)

Steps:
1. 2 acetyl-CoA <=> acetoacetyl-CoA + coenzyme A (EC 2.3.1.16, 2.3.1.9; ACETYL-COA-ACETYLTRANSFER-RXN)
   enzyme: acetyl-CoA acetyltransferase, encoded by CLCG02G002930, CLCG01G011180
2. acetoacetyl-CoA + H2O + acetyl-CoA => H+ + coenzyme A + (S)-3-hydroxy-3-methylglutaryl-CoA (EC 2.3.3.10; HYDROXYMETHYLGLUTARYL-COA-SYNTHASE-RXN)
   enzyme: hydroxymethyl glutaryl-CoA synthase, encoded by CLCG00G000220, CLCG00G005930, CLCG00G005970, CLCG00G005980, CLCG10G003490
3. 2 H+ + 2 NADPH + (S)-3-hydroxy-3-methylglutaryl-CoA <=> 2 NADP+ + coenzyme A + (R)-mevalonate (EC 1.1.1.34; 1.1.1.34-RXN)
   enzyme: hydroxymethylglutaryl-CoA reductase, encoded by CLCG02G003220, CLCG02G010770, CLCG08G009150
4. (R)-mevalonate + ATP <=> H+ + (R)-5-phosphomevalonate + ADP (EC 2.7.1.36; MEVALONATE-KINASE-RXN)
   enzyme: mevalonate kinase, encoded by CLCG02G015900, CLCG10G005450
5. (R)-5-phosphomevalonate + ATP <=> (R)-mevalonate diphosphate + ADP (EC 2.7.4.2; PHOSPHOMEVALONATE-KINASE-RXN)
   enzyme: phosphomevalonate kinase, encoded by CLCG09G011560, CLCG10G001230
6. (R)-mevalonate diphosphate + ATP => phosphate + CO2 + 3-methylbut-3-en-1-yl diphosphate + ADP (EC 4.1.1.33; DIPHOSPHOMEVALONTE-DECARBOXYLASE-RXN)
   enzyme: diphosphomevalonate decarboxylase, encoded by CLCG05G021710
7. 3-methylbut-3-en-1-yl diphosphate <=> prenyl diphosphate (EC 5.3.3.2; IPPISOM-RXN)
   enzyme: isopentenyl-diphosphate Delta-isomerase, encoded by CLCG11G010680, CLCG09G003440, CLCG03G010650

Genes (18): CLCG02G002930, CLCG01G011180, CLCG00G000220, CLCG00G005930, CLCG00G005970, CLCG00G005980, CLCG10G003490, CLCG02G003220, CLCG02G010770, CLCG08G009150, CLCG02G015900, CLCG10G005450, CLCG09G011560, CLCG10G001230, CLCG05G021710, CLCG11G010680, CLCG09G003440, CLCG03G010650

Identifier: PWY-922
Synonyms: isoprenoid pathway; MVA pathway; isopentenyl diphosphate biosynthesis; dimethylallyl diphosphate biosynthesis
Pathway class: Mevalonate Pathways
Part of: superpathway of geranylgeranyldiphosphate biosynthesis I (via mevalonate)
Linked pathways: 3-methylbut-3-en-1-yl diphosphate -> geranyl diphosphate biosynthesis; acetyl-CoA -> pyruvate decarboxylation to acetyl CoA; prenyl diphosphate -> trans, trans-farnesyl diphosphate biosynthesis; (2E,6E)-farnesyl diphosphate -> superpathway of ergosterol biosynthesis I
Evidence in the reference record: computational

Summary (from the reference record of this pathway):
General Information: The biosynthesis of 3-methylbut-3-en-1-yl diphosphate (IPP) occurs via two distinct routes: the mevalonate pathway I (MVA pathway, this pathway) and the methylerythritol phosphate pathway I (MEP pathway). In the former, IPP is synthesized from the condensation of three acetyl-CoA molecules; General background: The biosynthesis of isopentenyl pyrophosphate (IPP) occurs via two distinct routes: the mevalonate pathway (MVA pathway, this pathway) and the methylerythritol phosphate pathway I (MEP pathway) [PMID 10584331]. In the former, IPP is synthesized from the condensation of three acetyl-CoA molecules; in contrast the MEP pathway occurs via the condensation of pyruvate and D-glyceraldehyde 3-phosphate. For many years, the MVA pathway was considered to be the sole source of IPP in all living organisms, however, several inconsistencies led to the discovery of the MEP pathway in bacteria and plants. In the latter the MVA pathway is located in the cytosol whilst the MEP pathway is found in plastids [PMID 12735695]. In eukaryotic cells, the mevalonate pathway leads to phytosterol biosynthesis (plants), superpathway of ergosterol biosynthesis I and dolichols via the formation of farnesyl diphosphate (FPP). IPP from this pathway is also used to synthesize cytosolic geranylgeranyl diphosphate (GGPP) which is used (along with FPP) for the prenylation of proteins. In plants, the mevalonate pathway is also a source of isoprene units for the biosynthesis of a variety of terpenoids (cytokinins, brassinosteroids, sesquiterpenes, polyprenoids). However, the MVA pathway appears not to function independently from the MEP pathway but rather interacts through metabolic cross-talk [PMID 12736259]. About the pathway: This pathway described as mevalonat pathway displays the enzymatic steps that lead to mevalonate and the further conversion towards dimethylallyl pyrophosphate (DMPP) one of the crucial intermediates that give rise to several terpenoid and plant hormone pathways. Most of the enzymes characterized in Arabidopsis thaliana from this pathway have been demonstrated to be fully functional, largely through functional complementation of bacterial and yeast mutant strains. The first enzyme of the pathway, i.e. acetoacetyl (AcAc)-CoA thiolase (AACT; EC 2.3.1.9) that catalyzes the condensation of two acetyl-CoA to form acetoacetyl-CoA has not yet been identified in Arabidopsis. The following enzyme hydroxymethylglutaryl-CoA synthase (HMGS) catalyzes the formation of the thermodynamically favourable aldol condensation of one molecule of AcAc-CoA with acetyl-CoA to form one molecule of S-HMG-CoA [PMID 8566777]. The proposal that the conversion from acetyl-CoA to hydroxymethylglutaryl-CoA comprising two enzymatic steps is carried out by a single enzyme [PMID 1685759] [PMID 8123686] was not confirmed as the yeast mutant deficient in acetoacetyl-CoA thiolase could not be functionally complemented. The isolation and characterization of hydroxymethylglutaryl-CoA synthase from Brassica juncea indicates that those conversions are conducted by two independent proteins [PMID 15233626]. The last enzymatic step to form mevalonate is accomplished by hydroxymethylglutaryl-CoA (HMG-CoA) reductase, which are encoded in Arabidopsis by two genes HMG1 and HMG2 from which HMG1 forms two isoforms, HMGR1S and HMGR1L [PMID 10333388]. The enzyme is located within the Endoplasmatic Reticulum (ER) but has also been found within new and so far unidentified vesicular structures in the cytoplasm and within the vacuole of differentiated cotyledon cells [PMID 15618432]. The remaining steps towards DMPP comprise two phosphorylation steps to convert mevalonate to mevalonate-5-diphosphate [PMID 7958957] [PMID 10794536]. Following the ATP-dependent decarboxylation of mevalonate-5-diphosphate to generate isopentenyl-pyrophosphate (IPP) [PMID 10344201] the final enzyme of the pathway, isopentenyl-diphosphate delta-isomerase encoded by two genes (IPP1, IPP2) forms dimethylallyl pyrophosphate (DMPP) [PMID 9484444].
